A KEGG organism pathway
Organism: Schlesneria sphaerica (Prokaryotes > Bacteria > Planctomycetota > Schlesneria)
The steps and any description are KEGG's general ones. This genome's genes are matched to them by orthology.
Only part of this genome's gene assignments is listed here.

Reaction sequence 1 (genes listed for only part of it):
1. Pyruvate => (R)-2-Methylmalate. Reaction R07399.
2. (R)-2-Methylmalate <=> 2-Methylmaleate. (R)-2-Methylmalate <=> 2-Methylmaleate + H2O (R03896, EC 4.2.1.35). Catalysed by 3-isopropylmalate/(R)-2-methylmalate dehydratase large subunit: leuC (ACGY09_02185); 3-isopropylmalate/(R)-2-methylmalate dehydratase small subunit: leuD (ACGY09_09375).
3. 2-Methylmaleate <=> D-erythro-3-Methylmalate. 2-Methylmaleate + H2O <=> D-erythro-3-Methylmalate (R03898, EC 4.2.1.35). Catalysed by 3-isopropylmalate/(R)-2-methylmalate dehydratase large subunit: leuC; 3-isopropylmalate/(R)-2-methylmalate dehydratase small subunit: leuD.
4. D-erythro-3-Methylmalate <=> 2-Oxobutanoate. 2-Oxobutanoate + CO2 + NADH + H+ <=> D-erythro-3-Methylmalate + NAD+ (R00994, EC 1.1.1.85). Catalysed by 3-isopropylmalate dehydrogenase: leuB (ACGY09_22125).

Further reactions:
- Pyruvate => (S)-2-Acetolactate. (S)-2-Acetolactate + CO2 <=> 2 Pyruvate (R00226, EC 2.2.1.6). Catalysed by acetolactate synthase I/III small subunit: ilvN (ACGY09_01555).
- (S)-2-Acetolactate => (R)-Acetoin. (S)-2-Acetolactate <=> (R)-Acetoin + CO2 (R02948, EC 4.1.1.5). Catalysed by acetolactate decarboxylase: budA (ACGY09_25000).
- Itaconate <=> Itaconyl-CoA. ATP + Itaconate + CoA <=> ADP + Orthophosphate + Itaconyl-CoA (R02404, EC 6.2.1.5). Catalysed by succinyl-CoA synthetase alpha subunit: sucD (ACGY09_17745); succinyl-CoA synthetase beta subunit: sucC (ACGY09_17740).

The pathway described above: C5-Branched dibasic acid metabolism - Schlesneria sphaerica
KEGG pathway sspe00660
Class: Metabolism > Carbohydrate metabolism
